Glycolysis / Gluconeogenesis in Nitratiruptor sp. SB155-2
Subsystem of KBase model GCF_000010325.1, a genome-scale metabolic model of Nitratiruptor sp. SB155-2. It holds 18 reactions and 21 genes.
The model file names no subsystems; reactions are grouped by the subsystem or pathway that their identifiers have in BiGG, VMH, KEGG or MetaCyc, so a group may be only a fragment of its pathway.

reaction | equation | compartment | EC | gene rule | PMID
rxn00247_c0: ATP:oxaloacetate carboxy-lyase (transphosphorylating;phosphoenolpyruvate-forming) | ATP + Oxaloacetate -> ADP + CO2 + Phosphoenolpyruvate | cytosol | 4.1.1.49 | NIS_RS00225 | -
rxn00148_c0: ATP:pyruvate 2-O-phosphotransferase | ATP + Pyruvate <-> ADP + Phosphoenolpyruvate + H+ | cytosol | 2.7.1.40 | NIS_RS09430 | -
rxn00459_c0: 2-phospho-D-glycerate hydro-lyase (phosphoenolpyruvate-forming) | 2-Phospho-D-glycerate <-> H2O + Phosphoenolpyruvate | cytosol | 4.2.1.11 | NIS_RS08810 | -
rxn00781_c0: D-Glyceraldehyde-3-phosphate:NAD+ oxidoreductase(phosphorylating) | NAD + Phosphate + Glyceraldehyde3-phosphate <-> NADH + H+ + 1,3-Bisphospho-D-glycerate | cytosol | 1.2.1.12, 1.2.1.59 | NIS_RS04990 and NIS_RS07965 | -
rxn01100_c0: ATP:3-phospho-D-glycerate 1-phosphotransferase | ATP + 3-Phosphoglycerate <-> ADP + 1,3-Bisphospho-D-glycerate | cytosol | 2.7.2.3 | NIS_RS07960 | -
rxn01103_c0: 3-Phospho-D-glyceroyl phosphate phosphohydrolase | H2O + 1,3-Bisphospho-D-glycerate -> Phosphate + H+ + 3-Phosphoglycerate | cytosol | 3.6.1.7 | NIS_RS05875 | -
rxn01106_c0: 2-Phospho-D-glycerate 2,3-phosphomutase | 2-Phospho-D-glycerate <-> 3-Phosphoglycerate | cytosol | 5.4.2.1, 5.4.2.11, 5.4.2.12 | NIS_RS04985 | -
rxn00747_c0: D-glyceraldehyde-3-phosphate aldose-ketose-isomerase | Glyceraldehyde3-phosphate <-> Glycerone-phosphate | cytosol | 5.3.1.1 | NIS_RS07955 | -
rxn08615_c0: glycogen synthase (ADPGlc) | ADPglucose + glycogen(n-1) <-> ADP + Glycogen | cytosol | 2.4.1.21 | NIS_RS05070 | -
rxn00543_c0: Ethanol:NAD+ oxidoreductase | NAD + Ethanol <-> NADH + H+ + Acetaldehyde | cytosol | 1.1.1.1, 1.1.1.71 | NIS_RS09345 | -
rxn00506_c0: Acetaldehyde:NAD+ oxidoreductase | H2O + NAD + Acetaldehyde -> NADH + Acetate + 2 H+ | cytosol | 1.2.1.3, 1.2.1.5 | NIS_RS08210 | -
rxn00175_c0: Acetate:CoA ligase (AMP-forming) | ATP + CoA + Acetate <-> PPi + AMP + Acetyl-CoA + H+ | cytosol | 6.2.1.1 | NIS_RS02890 | -
rxn01871_c0: acetyl-CoA:enzyme N6-(dihydrolipoyl)lysine S-acetyltransferase | Acetyl-CoA + Dihydrolipoamide <-> CoA + S-Acetyldihydrolipoamide | cytosol | 2.3.1.12 | NIS_RS05045 | -
rxn02342_c0: 2-(alpha-Hydroxyethyl)thiamine diphosphate:lipoamide | Lipoamide + 2-Hydroxyethyl-ThPP <-> TPP + S-Acetyldihydrolipoamide | cytosol | 1.2.4.1 | NIS_RS05055 and NIS_RS05050 | -
rxn00011_c0: pyruvate:thiamin diphosphate acetaldehydetransferase (decarboxylating) | Pyruvate + TPP + H+ -> CO2 + 2-Hydroxyethyl-ThPP | cytosol | 1.2.4.1, 2.2.1.6, 4.1.1.1 | (NIS_RS04420 and NIS_RS04415) or (NIS_RS05055 and NIS_RS05050) | -
rxn00704_c0: alpha-D-Glucose 1-phosphate 1,6-phosphomutase | Glucose-1-phosphate <-> D-glucose-6-phosphate | cytosol | 5.4.2.2, 5.4.2.5 | NIS_RS07640 and NIS_RS05115 | -
rxn01977_c0: alpha-D-Glucose 6-phosphate ketol-isomerase | D-glucose-6-phosphate <-> beta-D-Glucose 6-phosphate | cytosol | 5.1.3.15, 5.3.1.9 | NIS_RS05110 | -
rxn02380_c0: beta-D-Glucose 6-phosphate ketol-isomerase | beta-D-Glucose 6-phosphate <-> D-fructose-6-phosphate | cytosol | 5.3.1.9 | NIS_RS05110 | -

Genes: NIS_RS00225, NIS_RS05055, NIS_RS05050, NIS_RS09430, NIS_RS04990, NIS_RS07965, NIS_RS08210, NIS_RS05110, NIS_RS07955, NIS_RS05070, NIS_RS05045, NIS_RS07960, NIS_RS04985, NIS_RS05875, NIS_RS09345, NIS_RS04420, NIS_RS04415, NIS_RS08810, NIS_RS02890, NIS_RS07640, NIS_RS05115